MapMan bin: 4 > 5 > 3 > 1 > 2
Species: Solanum tuberosum
Database: MapMan bin assignment (Mercator4 v7, UniTato)
Identifier: 4.5.3.1.2
Parent bin: 4 > 5 > 3 > 1

Genes assigned to this bin (1):
- Soltu.DM.12G027510
